L-tryptophan biosynthesis in Herminiimonas fonticola

Class: Amino-acid biosynthesis. Proteins placed by automatic annotation (unreviewed entries).

Sub-pathway: L-tryptophan from chorismate
Step 1 of 5: anthranilate synthase (EC 4.1.3.27). Genes: trpE (EV677_0019, A0A4R6GF38)
  chorismate + L-glutamine = anthranilate + pyruvate + L-glutamate + H(+) [RHEA:21732]
Step 2 of 5: anthranilate phosphoribosyltransferase (EC 2.4.2.18). Genes: trpD (EV677_0021, A0A4R6GF87)
  N-(5-phospho-beta-D-ribosyl)anthranilate + diphosphate = 5-phospho-alpha-D-ribose 1-diphosphate + anthranilate [RHEA:11768]
Step 3 of 5: phosphoribosylanthranilate isomerase (EC 5.3.1.24). Genes: trpF (EV677_2149, A0A4R6G6F4)
  N-(5-phospho-beta-D-ribosyl)anthranilate = 1-(2-carboxyphenylamino)-1-deoxy-D-ribulose 5-phosphate [RHEA:21540]
Step 4 of 5: indole-3-glycerol-phosphate synthase (EC 4.1.1.48). Genes: trpC (EV677_0022, A0A4R6GH24)
  1-(2-carboxyphenylamino)-1-deoxy-D-ribulose 5-phosphate + H(+) = (1S,2R)-1-C-(indol-3-yl)glycerol 3-phosphate + CO2 + H2O [RHEA:23476]
Step 5 of 5: tryptophan synthase (EC 4.2.1.20). Genes: trpB (EV677_2150, A0A4R6G6F9), trpA (EV677_2151, A0A4V3BV81)
  (1S,2R)-1-C-(indol-3-yl)glycerol 3-phosphate + L-serine = D-glyceraldehyde 3-phosphate + L-tryptophan + H2O [RHEA:10532]
